Organism: Sparus aurata. Proteins placed by automatic annotation (unreviewed entries).

Member: sphingomyelin phosphodiesterase (EC 3.1.4.12). Genes: smpd3 (A0A671WI77)
  a sphingomyelin + H2O = phosphocholine + an N-acylsphing-4-enine + H(+) [RHEA:19253]
  an N-(acyl)-sphingosylphosphocholine + H2O = an N-acyl-sphingoid base + phosphocholine + H(+) [RHEA:45300]
  1-O-octadecyl-sn-glycero-3-phosphocholine + H2O = 1-O-octadecyl-sn-glycerol + phosphocholine + H(+) [RHEA:39923]
  a sphingosylphosphocholine + H2O = a sphingoid base + phosphocholine + H(+) [RHEA:45296]
  1-hexadecanoyl-sn-glycero-3-phosphocholine + H2O = 1-hexadecanoyl-sn-glycerol + phosphocholine + H(+) [RHEA:41119]
  N-(hexadecanoyl)-sphing-4-enine-1-phosphocholine + H2O = N-hexadecanoylsphing-4-enine + phosphocholine + H(+) [RHEA:45644]
  N-(15Z-tetracosenoyl)sphing-4-enine-1-phosphocholine + H2O = N-(15Z-tetracosenoyl)-sphing-4-enine + phosphocholine + H(+) [RHEA:45320]
  N-(tetracosanoyl)-sphing-4-enine-1-phosphocholine + H2O = N-tetracosanoyl-sphing-4-enine + phosphocholine + H(+) [RHEA:45324]
Member: sphingomyelin phosphodiesterase (EC 3.1.4.12). Genes: smpd3 (A0A671WI72)
  a sphingomyelin + H2O = phosphocholine + an N-acylsphing-4-enine + H(+) [RHEA:19253]
  an N-(acyl)-sphingosylphosphocholine + H2O = an N-acyl-sphingoid base + phosphocholine + H(+) [RHEA:45300]
  1-hexadecanoyl-sn-glycero-3-phosphocholine + H2O = 1-hexadecanoyl-sn-glycerol + phosphocholine + H(+) [RHEA:41119]
  1-O-octadecyl-sn-glycero-3-phosphocholine + H2O = 1-O-octadecyl-sn-glycerol + phosphocholine + H(+) [RHEA:39923]
  a sphingosylphosphocholine + H2O = a sphingoid base + phosphocholine + H(+) [RHEA:45296]
  N-(hexadecanoyl)-sphing-4-enine-1-phosphocholine + H2O = N-hexadecanoylsphing-4-enine + phosphocholine + H(+) [RHEA:45644]
  N-(tetracosanoyl)-sphing-4-enine-1-phosphocholine + H2O = N-tetracosanoyl-sphing-4-enine + phosphocholine + H(+) [RHEA:45324]
  N-(15Z-tetracosenoyl)sphing-4-enine-1-phosphocholine + H2O = N-(15Z-tetracosenoyl)-sphing-4-enine + phosphocholine + H(+) [RHEA:45320]
Member: sphingomyelin phosphodiesterase (EC 3.1.4.12). Genes: smpd5 (A0A671V0E5)
  a sphingomyelin + H2O = phosphocholine + an N-acylsphing-4-enine + H(+) [RHEA:19253]
  N-(hexadecanoyl)-sphing-4-enine-1-phosphocholine + H2O = N-hexadecanoylsphing-4-enine + phosphocholine + H(+) [RHEA:45644]
Member: ceramidase (EC 3.5.1.23). Genes: acer3 (A0A671W6N6), acer2 (A0A671WUC8), acer1 (A0A671WW70)
  an N-acylsphing-4-enine + H2O = sphing-4-enine + a fatty acid [RHEA:20856]
  N-(9Z-octadecenoyl)-sphing-4-enine + H2O = sphing-4-enine + (9Z)-octadecenoate [RHEA:41299]
  an N-acylsphinganine + H2O = sphinganine + a fatty acid [RHEA:33551]
Member. Genes: cers3a (A0A671TH90), cers5 (A0A671TZN1), cers2a (A0A671UH42), LOC115572965 (A0A671UM41), cers3b (A0A671VRR4), cers6 (A0A671WSJ9), LOC115585626 (A0A671YBA0), cers4a (A0A671YVL8)
  sphinganine + octadecanoyl-CoA = N-(octadecanoyl)-sphinganine + CoA + H(+) [RHEA:36547]
Member. Genes: ugcg (A0A671VMZ0)
  UDP-alpha-D-xylose + an N-acylsphing-4-enine = a beta-D-xylosyl-(1<->1')-N-acylsphing-4-enine + UDP + H(+) [RHEA:70243]
  N-(9Z-octadecenoyl)-sphing-4-enine + UDP-alpha-D-xylose = beta-D-xylosyl-(1<->1')-N-(9Z-octadecenoyl)-sphing-4-enine + UDP + H(+) [RHEA:70247]
Other members. Genes: sptssb (A0A671UWF0), sptssa (A0A671VXR3)

Pathway: sphingolipid metabolism (lipid metabolism) in Sparus aurata.
